EMBL GEMs Demequina lutea NBRC 106155: Murein Recycling
Organism: Demequina lutea NBRC 106155
10 reactions and 5 genes.
The model file names no subsystems; reactions are grouped by the subsystem or pathway that their identifiers have in BiGG, VMH, KEGG or MetaCyc, so a group may be only a fragment of its pathway.

- D-Alanyl-D-alanine + H2O -> 2 D-Alanine in the cytosol. D-alanine-D-alanine dipeptidase (EC 3.4.13.22), encoded by WP_083971204.1.
- H2O + Two disacharide linked murein units, pentapeptide crosslinked tetrapeptide (A2pm->D-ala) (middle of chain) -> Two linked disacharide pentapeptide and tetrapeptide murein units (uncrosslinked, middle of chain) in the periplasm. Murein D,D-endopeptidase (murein5px4p) (periplasm), encoded by WP_062076166.1.
- H2O + Three disacharide linked murein units (tetrapeptide crosslinked tetrapeptide (A2pm->D-ala) & tetrapeptide corsslinked tetrapeptide (A2pm->D-ala)) (middle of chain) -> Three disacharide linked murein units (tetrapeptide crosslinked tetrapeptide (A2pm->D-ala), one uncrosslinked tetrapaptide) (middle of chain) in the periplasm. Murein D,D-endopeptidase (murein4px4px4p) (periplasm), encoded by WP_062076166.1.
- Three disacharide linked murein units (tetrapeptide crosslinked tetrapeptide (A2pm->D-ala), one uncrosslinked tetrapaptide) (middle of chain) -> N-Acetyl-D-glucosamine(anhydrous)N-Acetylmuramyl-tetrapeptide + Two disacharide linked murein units, tetrapeptide corsslinked tetrapeptide (A2pm->D-ala) (middle of chain) in the periplasm. Murein lytic transglycosylase (murein4px4p4p) (periplasm), encoded by WP_062075037.1.
- N-Acetyl-D-glucosamine(anhydrous)N-Acetylmuramyl-tetrapeptide + H2O -> D-Alanine + N-Acetyl-D-glucosamine(anhydrous)N-Acetylmuramyl-tripeptide in the periplasm. N-Acetyl-D-glucosamine(anhydrous)N-Acetylmuramyl-tetrapeptide L,D-carboxypeptidase (periplasmic), no gene assigned.
- N-Acetyl-D-glucosamine(anhydrous)N-Acetylmuramyl-tripeptide + H2O -> L-alanine-D-glutamate-meso-2,6-diaminoheptanedioate + N-Acetyl-D-glucosamine(anhydrous)N-Acetylmuramic acid in the periplasm. N-Acetyl-D-glucosamine(anhydrous)N-Acetylmuramyl-tripeptide amidase (periplasm), no gene assigned.
- H2O + Two disacharide linked murein units, tetrapeptide corsslinked tetrapeptide (A2pm->D-ala) (middle of chain) -> Two linked disacharide tetrapeptide murein units (uncrosslinked, middle of chain) in the periplasm. Murein D,D-endopeptidase (murein4px4p) (periplasm), encoded by WP_062076166.1.
- Two linked disacharide tetrapeptide murein units (uncrosslinked, middle of chain) -> 2 N-Acetyl-D-glucosamine(anhydrous)N-Acetylmuramyl-tetrapeptide in the periplasm. Murein lytic transglycosylase (murein4p4p) (periplasm), encoded by WP_062075037.1.
- H2O + Two disacharide linked murein units, pentapeptide corsslinked tripeptide (A2pm->A2pm) (middle of chain) -> Two linked disacharide pentapeptide and tripeptide murein units (uncrosslinked, middle of chain) in the periplasm. Murein L,D-endopeptidase (murein5px3p) (periplasm), encoded by WP_062075492.1 or WP_062075793.1.
- Two linked disacharide tetrapeptide and tripeptide murein units (uncrosslinked, middle of chain) -> N-Acetyl-D-glucosamine(anhydrous)N-Acetylmuramyl-tripeptide + N-Acetyl-D-glucosamine(anhydrous)N-Acetylmuramyl-tetrapeptide in the periplasm. Murein lytic transglycosylase (murein4p3p) (periplasm), encoded by WP_062075037.1.